L-tryptophan biosynthesis in Aeromicrobium choanae

Class: Amino-acid biosynthesis. Proteins placed by automatic annotation (unreviewed entries).

Sub-pathway: L-tryptophan from chorismate
Step 2 of 5: anthranilate phosphoribosyltransferase (EC 2.4.2.18). Genes: trpD (SAMN06295964_2791, A0A1T4Z6H1)
  N-(5-phospho-beta-D-ribosyl)anthranilate + diphosphate = 5-phospho-alpha-D-ribose 1-diphosphate + anthranilate [RHEA:11768]
Step 3 of 5: phosphoribosylanthranilate isomerase (EC 5.3.1.24). Genes: trpF (SAMN06295964_2957, A0A1T4Z7Q7)
  N-(5-phospho-beta-D-ribosyl)anthranilate = 1-(2-carboxyphenylamino)-1-deoxy-D-ribulose 5-phosphate [RHEA:21540]
Step 4 of 5: indole-3-glycerol-phosphate synthase (EC 4.1.1.48). Genes: trpC (SAMN06295964_2863, A0A1T4Z6R2)
  1-(2-carboxyphenylamino)-1-deoxy-D-ribulose 5-phosphate + H(+) = (1S,2R)-1-C-(indol-3-yl)glycerol 3-phosphate + CO2 + H2O [RHEA:23476]
Step 5 of 5: tryptophan synthase (EC 4.2.1.20). Genes: trpB (SAMN06295964_0502, A0A1T4YR41), trpA (SAMN06295964_2865, A0A1T4Z6V0), trpB (SAMN06295964_2864, A0A1T4Z802)
  (1S,2R)-1-C-(indol-3-yl)glycerol 3-phosphate + L-serine = D-glyceraldehyde 3-phosphate + L-tryptophan + H2O [RHEA:10532]
